Organism: Lentinus tigrinus ALCF2SS1-6. Proteins placed by automatic annotation (unreviewed entries).

Member: glutamate synthase (NADH) (EC 1.4.1.14). Genes: L227DRAFT_649066 (A0A5C2SR36)
  2 L-glutamate + NAD(+) = L-glutamine + 2-oxoglutarate + NADH + H(+) [RHEA:13753]

Pathway: nitrogen metabolism (energy metabolism) in Lentinus tigrinus ALCF2SS1-6.
